Organism: Idiomarina ramblicola. Proteins placed by automatic annotation (unreviewed entries).

Sub-pathway: D-alanine from L-alanine
Step 1 of 1: alanine racemase (EC 5.1.1.1). Genes: alr (CWI78_06770, A0A432Z0A7)
  L-alanine = D-alanine [RHEA:20249]

Pathway: D-alanine biosynthesis (amino-acid biosynthesis) in Idiomarina ramblicola.
